Nutrient uptake > transition metal homeostasis > uptake systems > reduction-based strategy > metal ion-chelate reductase (FRO)
Manihot esculenta, MapMan bin assignment (MapMan store resource 540)

Identifier: 25.4.1.1.1
Parent bin: Nutrient uptake > transition metal homeostasis > uptake systems > reduction-based strategy

Genes assigned to this bin (6):
- LOC110616522 (ferric reduction oxidase 8, mitochondrial)
- LOC110614302 (ferric reduction oxidase 2)
- LOC110616868 (ferric reduction oxidase 4)
- LOC110618000 (ferric reduction oxidase 6)
- LOC110599944 (ferric reduction oxidase 2-like)
- LOC110615277 (ferric reduction oxidase 2)
